# Protein homeostasis > proteolysis > cysteine-type peptidase activities

Organism: Brassica oleracea
Source: MapMan bin assignment (PLAZA 5.0)

Protein homeostasis > proteolysis > cysteine-type peptidase activities > C1-class protease (Papain) (51):
BolC1t00038H, BolC1t00182H, BolC1t00345H, BolC1t01771H, BolC1t02612H, BolC1t03037H, BolC1t04439H, BolC1t04441H, BolC1t04442H, BolC2t07274H, BolC2t10193H, BolC2t10722H, BolC3t12579H, BolC3t13753H, BolC3t15667H, BolC3t18818H, BolC3t18819H, BolC3t20016H, BolC3t20202H, BolC4t21970H, BolC4t23079H, BolC4t23117H, BolC4t24021H, BolC4t26658H, BolC4t27825H,
BolC5t29548H, BolC5t30643H, BolC5t31497H, BolC5t31500H, BolC5t31501H, BolC5t33291H, BolC6t35295H, BolC7t41802H, BolC7t42157H, BolC7t42158H, BolC7t42813H, BolC7t43462H, BolC7t45298H, BolC8t46806H, BolC8t47196H, BolC8t47508H, BolC8t49670H, BolC8t49962H, BolC8t49963H, BolC8t50053H, BolC8t50244H, BolC8t50623H, BolC8t51715H, BolC8t52367H, BolC9t53059H,
BolC9t58172H

Protein homeostasis > proteolysis > cysteine-type peptidase activities > C2-class calcium-activated protease (Phytocalpain) (1):
- BolC6t36109H

Protein homeostasis > proteolysis > cysteine-type peptidase activities > C13-class asparaginyl endopeptidase (Legumain) (6):
- BolC9t54475H
- BolC5t33140H
- BolC1t00556H
- BolC8t51414H
- BolC1t04357H
- BolC4t24435H

Protein homeostasis > proteolysis > cysteine-type peptidase activities > C15-class pyrrolidone-carboxylate peptidase (5):
BolC5t30971H BolC7t42565H BolC8t49829H BolC8t49830H BolC9t55300H

Protein homeostasis > proteolysis > cysteine-type peptidase activities > C26-class gamma-glutamyl peptidase (7):
BolC3t21172H BolC8t51536H BolC8t51537H BolC1t00820H BolC7t46258H BolC3t15608H BolC3t21171H

Protein homeostasis > proteolysis > cysteine-type peptidase activities > C50-class protease separase (AESP) (4):
- BolC1t01691H
- BolC4t22359H
- BolC4t22942H
- BolC7t45725H

Protein homeostasis > proteolysis > cysteine-type peptidase activities > C97-class peptidase (PPPDE) (19):
BolC1t05569H, BolC3t13326H, BolC5t32322H, BolC1t02048H, BolC8t48629H, BolC8t48487H, BolC2t12038H, BolC4t27056H, BolC7t43643H, BolC6t38109H, BolC8t47408H, BolC5t34677H, BolC6t40397H, BolC1t02045H, BolC8t51452H, BolC1t00691H, BolC7t44796H, BolC8t48627H, BolC7t45388H

Identifier: 19.4.1
Parent bin: Protein homeostasis > proteolysis
Child terms with annotated genes: Protein homeostasis > proteolysis > cysteine-type peptidase activities > C1-class protease (Papain) (51); Protein homeostasis > proteolysis > cysteine-type peptidase activities > C2-class calcium-activated protease (Phytocalpain) (1); Protein homeostasis > proteolysis > cysteine-type peptidase activities > C13-class asparaginyl endopeptidase (Legumain) (6); Protein homeostasis > proteolysis > cysteine-type peptidase activities > C15-class pyrrolidone-carboxylate peptidase (5); Protein homeostasis > proteolysis > cysteine-type peptidase activities > C26-class gamma-glutamyl peptidase (7); Protein homeostasis > proteolysis > cysteine-type peptidase activities > C50-class protease separase (AESP) (4); Protein homeostasis > proteolysis > cysteine-type peptidase activities > C97-class peptidase (PPPDE) (19)
